One subsystem of Path2Models BMID000000141232, a genome-scale metabolic model of Burkholderia vietnamiensis (strain G4 / LMG 22486): 28 reactions and 54 genes.
The model assigns no subsystems; reactions are grouped by the KEGG pathway of their KEGG reaction, so a group may be only a fragment of its pathway. Arrows are two-way because the pipeline did not curate directions.

- acetoacetate + succinyl-CoA(5-) <-> acetoacetyl-CoA(4-) + succinate(2-) in the intracellular. succinyl-CoA:acetoacetate CoA-transferase (EC 2.8.3.5), encoded by Bcep1808_1430 or Bcep1808_1431.
- CoA + acetoacetyl-CoA(4-) <-> 2 acetyl-CoA(4-) in the intracellular. Acetyl-CoA:acetyl-CoA C-acetyltransferase (EC 2.3.1.16, 2.3.1.9), encoded by Bcep1808_0519 or Bcep1808_1717 or Bcep1808_1836 or Bcep1808_2877 or Bcep1808_3594 or Bcep1808_4015 or Bcep1808_5507 or Bcep1808_5644.
- acetoacetate + acetyl-CoA(4-) <-> (3S)-3-hydroxy-3-methylglutaryl-CoA(5-) in the intracellular. (S)-3-hydroxy-3-methylglutaryl-CoA acetoacetate-lyase (acetyl-CoA-forming) (EC 4.1.3.4), encoded by Bcep1808_3048 or MetaCyc_GJNA_3121_MONOMER.
- H2O + 3-methylglutaconyl-CoA <-> (3S)-3-hydroxy-3-methylglutaryl-CoA(5-) in the intracellular. (S)-3-Hydroxy-3-methylglutaryl-CoA hydro-lyase (trans-3-methylglutaconyl-CoA-forming) (EC 4.2.1.18), encoded by Bcep1808_3493 or Bcep1808_5067 or MetaCyc_GJNA_3569_MONOMER.
- CoA + 2-methylacetoacetyl-CoA(4-) <-> acetyl-CoA(4-) + propionyl-CoA(4-) in the intracellular. acetyl-CoA:propanoyl-CoA 2-C-acetyltransferase (EC 2.3.1.16, 2.3.1.9), encoded by Bcep1808_2825.
- CoA + NAD(+) + (S)-methylmalonate semialdehyde <-> NADH(2-) + CO(2) + propionyl-CoA(4-) in the intracellular. (S)-Methylmalonate semialdehyde:NAD+ oxidoreductase (CoA-propanoylating) (EC 1.2.1.27), encoded by Bcep1808_1394 or Bcep1808_3335 or Bcep1808_4621 or Bcep1808_4863.
- 2 H(+) + (S)-3-methyl-2-oxovalerate + Thiamine diphosphate <-> CO(2) + 2-Methyl-1-hydroxybutyl-TPP in the intracellular. R07603 (EC 1.2.4.4), encoded by Bcep1808_1476 or Bcep1808_2215 or Bcep1808_5423.
- H(+) + [Dihydrolipoyllysine-residue (2-methylpropanoyl)transferase] S-(2-methylbutanoyl)dihydrolipoyllysine + Thiamine diphosphate <-> 2-Methyl-1-hydroxybutyl-TPP + Enzyme N6-(lipoyl)lysine in the intracellular. R07604 (EC 1.2.4.4), encoded by Bcep1808_1476 or Bcep1808_2215 or Bcep1808_5423.
- H(+) + NADH(2-) + Enzyme N6-(lipoyl)lysine <-> dihydrolipoylprotein + NAD(+) in the intracellular. enzyme N6-(dihydrolipoyl)lysine:NAD+ oxidoreductase (EC 1.8.1.4), encoded by Bcep1808_1476 or Bcep1808_2215 or Bcep1808_5423 or Bcep1808_1474 or Bcep1808_1475 or Bcep1808_1764 or Bcep1808_1765 or Bcep1808_1766 or Bcep1808_2216 or Bcep1808_2217 or Bcep1808_5424 or Bcep1808_5425.
- dihydrolipoylprotein + 2-methylbutanoyl-CoA <-> CoA + [Dihydrolipoyllysine-residue (2-methylpropanoyl)transferase] S-(2-methylbutanoyl)dihydrolipoyllysine in the intracellular. (S)-2-methylbutanoyl-CoA:enzyme N6-(dihydrolipoyl)lysine S-(2-methylbutanoyl)transferase (EC 2.3.1.168), encoded by Bcep1808_1476 or Bcep1808_2215 or Bcep1808_5423.
- H2O + NAD(+) + (S)-methylmalonate semialdehyde <-> 2 H(+) + NADH(2-) + methylmalonate(2-) in the intracellular. (S)-Methylmalonate semialdehyde:NAD+ oxidoreductase (EC 1.2.1.3), encoded by Bcep1808_0140 or Bcep1808_2504 or Bcep1808_3523 or Bcep1808_6684.
- 3-hydroxy-2-isobutyrate + NAD(+) <-> H(+) + NADH(2-) + (S)-methylmalonate semialdehyde in the intracellular. 3-Hydroxy-2-methylpropanoate:NAD+ oxidoreductase (EC 1.1.1.31, 1.1.1.35), encoded by Bcep1808_3334 or Bcep1808_4620 or MetaCyc_GJNA_3409_MONOMER or MetaCyc_GJNA_4703_MONOMER.
- L-alanine zwitterion + (S)-methylmalonate semialdehyde <-> (S)-3-aminoisobutyric acid zwitterion + pyruvate in the intracellular. L-Alanine:3-oxopropanoate aminotransferase (EC 2.6.1.18), encoded by Bcep1808_4862.
- 2-oxoglutarate + (S)-3-aminoisobutyric acid zwitterion <-> L-glutamate + (S)-methylmalonate semialdehyde in the intracellular. L-3-amino-isobutanoate:2-oxoglutarate aminotransferase (EC 2.6.1.22), encoded by MetaCyc_GJNA_3670_MONOMER.
- 3-methyl-2-oxobutanoate + L-glutamate <-> L-valine zwitterion + 2-oxoglutarate in the intracellular. L-Valine:2-oxoglutarate aminotransferase (EC 2.6.1.42, 2.6.1.6), encoded by Bcep1808_2746 or Bcep1808_1782 or MetaCyc_GJNA_2817_MONOMER.
- 2-oxoglutarate + L-isoleucine zwitterion <-> (S)-3-methyl-2-oxovalerate + L-glutamate in the intracellular. L-Isoleucine:2-oxoglutarate aminotransferase (EC 2.6.1.42, 2.6.1.67), encoded by Bcep1808_2746 or MetaCyc_GJNA_2817_MONOMER.
- H2O + L-isoleucine zwitterion + dioxygen <-> NH4(+) + hydrogen peroxide + (S)-3-methyl-2-oxovalerate in the intracellular. L-Isoleucine:oxygen oxidoreductase (deaminating) (EC 1.4.3.2), encoded by Bcep1808_2746.
- H(+) + NADH(2-) + NH4(+) + 4-methyl-2-oxopentanoate <-> L-leucine zwitterion + H2O + NAD(+) in the intracellular. L-leucine:NAD+ oxidoreductase (deaminating) (EC 1.4.1.9), encoded by Bcep1808_2746.
- 4-methyl-2-oxopentanoate + L-glutamate <-> L-leucine zwitterion + 2-oxoglutarate in the intracellular. L-Leucine:2-oxoglutarate aminotransferase (EC 2.6.1.42, 2.6.1.6, 2.6.1.67), encoded by Bcep1808_2746 or MetaCyc_GJNA_2817_MONOMER.
- H(+) + NADH(2-) + NH4(+) + 3-methyl-2-oxobutanoate <-> L-valine zwitterion + H2O + NAD(+) in the intracellular. L-Valine:NAD+ oxidoreductase(deaminating) (EC 1.4.1.23, 1.4.1.9), encoded by Bcep1808_1782 or Bcep1808_2746.
- H(+) + ADP + phosphate + 3-methylglutaconyl-CoA <-> ATP + 3-methylbut-2-enoyl-CoA + bicarbonate in the intracellular. 3-Methylcrotonoyl-CoA:carbon-dioxide ligase (ADP-forming) (EC 6.4.1.4), encoded by Bcep1808_3492 or Bcep1808_3494.
- H2O + 3-methylbut-2-enoyl-CoA <-> 3-hydroxyisovaleryl-CoA in the intracellular. 3-Hydroxyisopentyl-CoA hydro-lyase (EC 4.2.1.17), encoded by Bcep1808_0521 or Bcep1808_3006.
- H(+) + isovaleryl-CoA + FAD <-> H(+) + FADH2 + 3-methylbut-2-enoyl-CoA in the intracellular. 3-methylbutanoyl-CoA:(acceptor) 2,3-oxidoreductase (EC 1.3.8.4, 1.3.8.7, 1.3.99.10, 1.3.99.3), encoded by Bcep1808_3495 or Bcep1808_3880 or Bcep1808_4782 or Bcep1808_5764.
- H2O + 2-methylbut-2-enoyl-CoA <-> (2S,3S)-3-hydroxy-2-methylbutanoyl-CoA(4-) in the intracellular. (2S,3S)-3-Hydroxy-2-methylbutanoyl-CoA hydro-liase (EC 4.2.1.17), encoded by Bcep1808_0521 or Bcep1808_3006.
- succinyl-CoA(5-) <-> (R)-methylmalonyl-CoA(5-) in the intracellular. (R)-Methylmalonyl-CoA CoA-carbonylmutase (EC 5.4.99.2), encoded by Bcep1808_6060.
- H2O + methacrylyl-CoA <-> (S)-3-hydroxyisobutyryl-CoA in the intracellular. (S)-3-Hydroxyisobutyryl-CoA hydro-lyase (EC 4.2.1.17), encoded by Bcep1808_0521 or Bcep1808_3006.
- AH2 + methacrylyl-CoA <-> isobutyryl-CoA + an oxidized electron acceptor in the intracellular. 2-methylpropanoyl-CoA:(acceptor) 2,3-oxidoreductase (EC 1.3.8.1, 1.3.8.7, 1.3.99.-, 1.3.99.12), encoded by Bcep1808_3880 or Bcep1808_4782 or Bcep1808_5764.
- AH2 + 2-methylbut-2-enoyl-CoA <-> 2-methylbutanoyl-CoA + an oxidized electron acceptor in the intracellular. (S)-2-methylbutanoyl-CoA:acceptor 2,3-oxidoreductase (EC 1.3.8.1, 1.3.8.7, 1.3.99.12, 1.3.99.2, 1.3.99.3), encoded by Bcep1808_3880 or Bcep1808_4782 or Bcep1808_5764.

Genes: Bcep1808_1476, Bcep1808_2215, Bcep1808_5423, Bcep1808_1474, Bcep1808_1475, Bcep1808_1764, Bcep1808_1765, Bcep1808_1766, Bcep1808_2216, Bcep1808_2217, Bcep1808_5424, Bcep1808_5425, Bcep1808_0519, Bcep1808_1717, Bcep1808_1836, Bcep1808_2877, Bcep1808_3594, Bcep1808_4015, Bcep1808_5507, Bcep1808_5644, Bcep1808_3048, MetaCyc_GJNA_3121_MONOMER, Bcep1808_1430, Bcep1808_1431, Bcep1808_3493, Bcep1808_5067, MetaCyc_GJNA_3569_MONOMER, Bcep1808_3492, Bcep1808_3494, Bcep1808_0521, Bcep1808_3006, Bcep1808_3495, Bcep1808_3880, Bcep1808_4782, Bcep1808_5764, Bcep1808_2746, Bcep1808_1782, MetaCyc_GJNA_2817_MONOMER, Bcep1808_2825, Bcep1808_6060, Bcep1808_0140, Bcep1808_2504, Bcep1808_3523, Bcep1808_6684, Bcep1808_1394, Bcep1808_3335, Bcep1808_4621, Bcep1808_4863, Bcep1808_3334, Bcep1808_4620, MetaCyc_GJNA_3409_MONOMER, MetaCyc_GJNA_4703_MONOMER, Bcep1808_4862, MetaCyc_GJNA_3670_MONOMER

Subsystem: Valine, leucine and isoleucine degradation